Organism: Candidatus Marinarcus aquaticus. Proteins placed by automatic annotation (unreviewed entries).

Member: tRNA (guanine(46)-N(7))-methyltransferase (EC 2.1.1.33). Genes: trmB (CRV04_02285, A0A4Q0XTY5)
  guanosine(46) in tRNA + S-adenosyl-L-methionine = N(7)-methylguanosine(46) in tRNA + S-adenosyl-L-homocysteine [RHEA:42708]

Pathway: N(7)-methylguanine-tRNA biosynthesis (trna modification) in Candidatus Marinarcus aquaticus.
